A KEGG organism pathway
Organism: Enterobacter chengduensis (Prokaryotes > Bacteria > Enterobacteria > Enterobacter)
Projected from a reference pathway through KEGG orthologs, so not all of it need apply to this organism.

Genes
* FY206_14635: DNA polymerase III subunit theta [K02345; EC 2.7.7.7]
* FY206_24915: DNA polymerase III subunit theta [K02345; EC 2.7.7.7]
* dnaQ (FY206_04975): DNA polymerase III subunit epsilon [K02342; EC 2.7.7.7]
* dnaE (FY206_04815): DNA polymerase III subunit alpha [K02337; EC 2.7.7.7]
* FY206_06515: DNA polymerase III subunit gamma/tau [K02343; EC 2.7.7.7]
* holB (FY206_09960): DNA polymerase III subunit delta' [K02341; EC 2.7.7.7]
* holA (FY206_07380): DNA polymerase III subunit delta [K02340; EC 2.7.7.7]
* FY206_03730: DNA polymerase III subunit psi [K02344; EC 2.7.7.7]
* holC (FY206_21940): DNA polymerase III subunit chi [K02339; EC 2.7.7.7]
* dnaN (FY206_00010): DNA polymerase III subunit beta [K02338; EC 2.7.7.7]
* dnaB (FY206_01610): replicative DNA helicase [K02314; EC 5.6.2.3]
* FY206_05205: AAA family ATPase [K02314; EC 5.6.2.3]
* dnaG (FY206_21140): DNA primase [K02316; EC 2.7.7.101]
* FY206_01640: single-stranded DNA-binding protein SSB1 [K03111]
* FY206_05150: hypothetical protein [K03111]
* rnhA (FY206_04970): ribonuclease HI [K03469; EC 3.1.26.4]
* rnhB (FY206_04810): ribonuclease HII [K03470; EC 3.1.26.4]
* polA (FY206_24355): DNA polymerase I [K02335; EC 2.7.7.7]
* ligB (FY206_00490): NAD-dependent DNA ligase LigB [K01972; EC 6.5.1.2]
* ligA (FY206_17785): NAD-dependent DNA ligase LigA [K01972; EC 6.5.1.2]

Name of this pathway: DNA replication - Enterobacter chengduensis
KEGG pathway echg03030
Class: Genetic Information Processing > Replication and repair
